AMP biosynthesis via de novo pathway in Corynebacterium lipophiloflavum DSM 44291

Class: Purine metabolism. Proteins placed by automatic annotation (unreviewed entries).

Sub-pathway: AMP from IMP
Step 1 of 2: adenylosuccinate synthase (EC 6.3.4.4). Genes: purA (HMPREF0298_0172, C0XP02)
  IMP + L-aspartate + GTP = N(6)-(1,2-dicarboxyethyl)-AMP + GDP + phosphate + 2 H(+) [RHEA:15753]
Step 2 of 2: adenylosuccinate lyase (EC 4.3.2.2). Genes: purB (HMPREF0298_0269, C0XP99)
  N(6)-(1,2-dicarboxyethyl)-AMP = fumarate + AMP [RHEA:16853]
  (2S)-2-[5-amino-1-(5-phospho-beta-D-ribosyl)imidazole-4-carboxamido]succinate = 5-amino-1-(5-phospho-beta-D-ribosyl)imidazole-4-carboxamide + fumarate [RHEA:23920]
